KDO(2)-lipid A biosynthesis in Roseitalea porphyridii

Class: Glycolipid biosynthesis. Proteins placed by automatic annotation (unreviewed entries).

Other members. Genes: E0E05_12320 (A0A4P6V1L4), acpP (E0E05_06530, A0A4V1A3U0)
